Xenobiotics metabolism in Vulpes vulpes
Subsystem of 9627 (GEMsforTrophicLevels), a genome-scale metabolic model of Vulpes vulpes. It holds 141 reactions and 73 genes.

1. HMR_6992, EC 1.14.14.1
   benzo[a]pyrene + H+ + NADPH + O2 => benzo[a]pyrene-9,10-oxide + H2O + NADP+  (cytosol)
   Genes: ENSVVUG00000001939 or LOC112909983 or ENSVVUG00000013798 or LOC112935742 or CYP1A1 or CYP1B1 or LOC112935745

2. HMR_6997
   benzo[a]pyrene-9,10-oxide => 9-hydroxybenzo[a]pyrene  (cytosol)

3. HMR_7000, EC 1.14.14.1
   9-hydroxybenzo[a]pyrene + H+ + NADPH + O2 => 9-hydroxybenzo[a]pyrene-4,5-oxide + H2O + NADP+  (cytosol)
   Genes: ENSVVUG00000001939 or LOC112909983 or ENSVVUG00000013798 or LOC112935742 or CYP1A1 or CYP1B1 or LOC112935745

4. Microsomal Epoxide Hydrolase, EC 3.3.2.9
   benzo[a]pyrene-9,10-oxide + H2O => 2 H+ + Benzo[A]Pyrene-9,10-Diol  (cytosol)
   Genes: EPHX2

5. HMR_6993, EC 1.14.14.1
   benzo[a]pyrene + H+ + NADPH + O2 => benzo[a]pyrene-7,8-oxide + H2O + NADP+  (cytosol)
   Genes: ENSVVUG00000001939 or LOC112909983 or ENSVVUG00000013798 or LOC112935742 or CYP1A1 or CYP1B1 or LOC112935745

6. HMR_6996, EC 3.3.2.9
   benzo[a]pyrene-7,8-oxide + H2O <=> benzo[a]pyrene-7,8-diol  (cytosol)
   Genes: EPHX1

7. HMR_6998, EC 2.5.1.18
   benzo[a]pyrene-7,8-diol + GSH + H+ => 7,8-dihydro-7-hydroxy-8-S-glutathionyl-benzo[a]pyrene + H2O  (cytosol)
   Genes: LOC112914066 or LOC112914067 or LOC112914069 or LOC112918367 or LOC112918276 or MGST1 or GSTO1 or LOC112915906 or MGST3 or LOC112932738 or GSTK1 or LOC112909485 or ENSVVUG00000019441 or MGST2 or LOC112913752 or ENSVVUG00000024944

8. HMR_6999, EC 1.14.14.1
   benzo[a]pyrene-7,8-diol + H+ + NADPH + O2 => benzo[a]pyrene-7,8-dihydrodiol-9,10-oxide + H2O + NADP+  (cytosol)
   Genes: ENSVVUG00000001939 or LOC112909983 or ENSVVUG00000013798 or LOC112935742 or CYP1A1 or CYP1B1 or LOC112935745

9. HMR_6994, EC 1.14.14.1
   benzo[a]pyrene + H+ + NADPH + O2 => benzo[a]pyrene-4,5-oxide + H2O + NADP+  (cytosol)
   Genes: ENSVVUG00000001939 or LOC112909983 or ENSVVUG00000013798 or LOC112935742 or CYP1A1 or CYP1B1 or LOC112935745

10. HMR_6995, EC 2.5.1.18
   4,5-dihydro-4-hydroxy-5-S-glutathionyl-benzo[a]pyrene <=> benzo[a]pyrene-4,5-oxide + GSH + H+  (cytosol)
   Genes: LOC112914066 or LOC112914067 or LOC112914069 or LOC112918367 or LOC112918276 or MGST1 or GSTO1 or LOC112915906 or MGST3 or LOC112932738 or GSTK1 or LOC112909485 or ENSVVUG00000019441 or MGST2 or LOC112913752 or ENSVVUG00000024944

11. Microsomal Epoxide Hydrolase, EC 3.3.2.9
   benzo[a]pyrene-4,5-oxide + H2O => 2 H+ + Benzo[A]Pyrene-4,5-Diol  (cytosol)
   Genes: EPHX2

12. HMR_7003, EC 2.5.1.18
   (1R,2S)-naphthalene 1,2-oxide + GSH => (1R)-hydroxy-(2R)-glutathionyl-1,2-dihydronaphthalene + H+  (cytosol)
   Genes: LOC112914066 or LOC112914067 or LOC112914069 or LOC112918367 or LOC112918276 or MGST1 or GSTO1 or LOC112915906 or MGST3 or LOC112932738 or GSTK1 or LOC112909485 or ENSVVUG00000019441 or MGST2 or LOC112913752 or ENSVVUG00000024944

13. HMR_7013, EC 2.5.1.18
   (1S,2R)-naphthalene 1,2-oxide + GSH => (1S)-hydroxy-(2S)-glutathionyl-1,2-dihydronaphthalene + H+  (cytosol)
   Genes: LOC112914066 or LOC112914067 or LOC112914069 or LOC112918367 or LOC112918276 or MGST1 or GSTO1 or LOC112915906 or MGST3 or LOC112932738 or GSTK1 or LOC112909485 or ENSVVUG00000019441 or MGST2 or LOC112913752 or ENSVVUG00000024944

14. HMR_7022, EC 2.5.1.18
   aflatoxin B1-exo-8,9-epoxide + GSH + H+ => aflatoxin B1-exo-8,9-epoxide-GSH  (cytosol)
   Genes: LOC112914066 or LOC112914067 or LOC112914069 or LOC112918367 or LOC112918276 or MGST1 or GSTO1 or LOC112915906 or MGST3 or LOC112932738 or GSTK1 or LOC112909485 or ENSVVUG00000019441 or MGST2 or LOC112913752 or ENSVVUG00000024944

15. HMR_7029, EC 2.5.1.18
   GSH + trichloroethene => hydrochloride + S-(1,2-dichlorovinyl)glutathione  (cytosol)
   Genes: LOC112914066 or LOC112914067 or LOC112914069 or LOC112918367 or LOC112918276 or MGST1 or GSTO1 or LOC112915906 or MGST3 or LOC112932738 or GSTK1 or LOC112909485 or ENSVVUG00000019441 or MGST2 or LOC112913752 or ENSVVUG00000024944

16. HMR_7041, EC 2.5.1.18
   bromobenzene-3,4-oxide + GSH + H+ => 3,4-dihydro-3-hydroxy-4-S-glutathionyl bromobenzene  (cytosol)
   Genes: LOC112914066 or LOC112914067 or LOC112914069 or LOC112918367 or LOC112918276 or MGST1 or GSTO1 or LOC112915906 or MGST3 or LOC112932738 or GSTK1 or LOC112909485 or ENSVVUG00000019441 or MGST2 or LOC112913752 or ENSVVUG00000024944

17. HMR_7050, EC 2.5.1.18
   bromobenzene-2,3-oxide + GSH + H+ => 2,3-dihydro-2-S-glutathionyl-3-hydroxy bromobenzene  (cytosol)
   Genes: LOC112914066 or LOC112914067 or LOC112914069 or LOC112918367 or LOC112918276 or MGST1 or GSTO1 or LOC112915906 or MGST3 or LOC112932738 or GSTK1 or LOC112909485 or ENSVVUG00000019441 or MGST2 or LOC112913752 or ENSVVUG00000024944

18. HMR_7079, EC 2.5.1.18
   1-nitronaphthalene-5,6-oxide + GSH + H+ => 1-nitro-5-hydroxy-6-glutathionyl-5,6-dihydronaphthalene  (cytosol)
   Genes: LOC112914066 or LOC112914067 or LOC112914069 or LOC112918367 or LOC112918276 or MGST1 or GSTO1 or LOC112915906 or MGST3 or LOC112932738 or GSTK1 or LOC112909485 or ENSVVUG00000019441 or MGST2 or LOC112913752 or ENSVVUG00000024944

19. HMR_7080, EC 2.5.1.18
   1-nitronaphthalene-5,6-oxide + GSH + H+ => 1-nitro-5-glutathionyl-6-hydroxy-5,6-dihydronaphthalene  (cytosol)
   Genes: LOC112914066 or LOC112914067 or LOC112914069 or LOC112918367 or LOC112918276 or MGST1 or GSTO1 or LOC112915906 or MGST3 or LOC112932738 or GSTK1 or LOC112909485 or ENSVVUG00000019441 or MGST2 or LOC112913752 or ENSVVUG00000024944

20. HMR_7083, EC 2.5.1.18
   1-nitronaphthalene-7,8-oxide + GSH + H+ => 1-nitro-7-hydroxy-8-glutathionyl-7,8-dihydronaphthalene  (cytosol)
   Genes: LOC112914066 or LOC112914067 or LOC112914069 or LOC112918367 or LOC112918276 or MGST1 or GSTO1 or LOC112915906 or MGST3 or LOC112932738 or GSTK1 or LOC112909485 or ENSVVUG00000019441 or MGST2 or LOC112913752 or ENSVVUG00000024944

21. HMR_7084, EC 2.5.1.18
   1-nitronaphthalene-7,8-oxide + GSH + H+ => 1-nitro-7-glutathionyl-8-hydroxy-7,8-dihydronaphthalene  (cytosol)
   Genes: LOC112914066 or LOC112914067 or LOC112914069 or LOC112918367 or LOC112918276 or MGST1 or GSTO1 or LOC112915906 or MGST3 or LOC112932738 or GSTK1 or LOC112909485 or ENSVVUG00000019441 or MGST2 or LOC112913752 or ENSVVUG00000024944

22. HMR_7089, EC 2.5.1.18
   2,2-dichloroacetaldehyde + GSH + H+ => S-(2,2-dichloro-1-hydroxy)ethyl glutathione  (cytosol)
   Genes: LOC112914066 or LOC112914067 or LOC112914069 or LOC112918367 or LOC112918276 or MGST1 or GSTO1 or LOC112915906 or MGST3 or LOC112932738 or GSTK1 or LOC112909485 or ENSVVUG00000019441 or MGST2 or LOC112913752 or ENSVVUG00000024944

23. HMR_7092, EC 2.5.1.18
   1,1-dichloroethylene epoxide + GSH => 2-(S-glutathionyl)acetyl chloride + hydrochloride  (cytosol)
   Genes: LOC112914066 or LOC112914067 or LOC112914069 or LOC112918367 or LOC112918276 or MGST1 or GSTO1 or LOC112915906 or MGST3 or LOC112932738 or GSTK1 or LOC112909485 or ENSVVUG00000019441 or MGST2 or LOC112913752 or ENSVVUG00000024944

24. HMR_7093, EC 2.5.1.18
   2-(S-glutathionyl)acetyl chloride + GSH => 2-(S-glutathionyl)acetyl glutathione + hydrochloride  (cytosol)
   Genes: LOC112914066 or LOC112914067 or LOC112914069 or LOC112918367 or LOC112918276 or MGST1 or GSTO1 or LOC112915906 or MGST3 or LOC112932738 or GSTK1 or LOC112909485 or ENSVVUG00000019441 or MGST2 or LOC112913752 or ENSVVUG00000024944

25. HMR_7095
   2-(S-glutathionyl)acetyl glutathione + H2O => 2-S-glutathionyl acetate + GSH  (cytosol)

26. HMR_7097, EC 2.5.1.18
   chloroacetyl chloride + GSH => hydrochloride + S-(2-chloroacetyl)glutathione  (cytosol)
   Genes: LOC112914066 or LOC112914067 or LOC112914069 or LOC112918367 or LOC112918276 or MGST1 or GSTO1 or LOC112915906 or MGST3 or LOC112932738 or GSTK1 or LOC112909485 or ENSVVUG00000019441 or MGST2 or LOC112913752 or ENSVVUG00000024944

27. HMR_7100, EC 2.5.1.18
   2-bromoacetaldehyde + GSH => 2 H+ + hydrobromic acid + S-(formylmethyl)glutathione  (cytosol)
   Genes: LOC112914066 or LOC112914067 or LOC112914069 or LOC112918367 or LOC112918276 or MGST1 or GSTO1 or LOC112915906 or MGST3 or LOC112932738 or GSTK1 or LOC112909485 or ENSVVUG00000019441 or MGST2 or LOC112913752 or ENSVVUG00000024944

28. HMR_7106
   3 H+ + S-(formylmethyl)glutathione => S-(2-hydroxyethyl)glutathione  (cytosol)

29. HMR_7103
   1,2-dibromoethane + GSH => glutathione episulfonium ion + 2 H+ + 2 hydrobromic acid  (cytosol)
   Genes: LOC112914066 or LOC112914067 or LOC112914069 or LOC112918367 or LOC112918276 or MGST1 or GSTO1 or LOC112915906 or MGST3 or LOC112932738 or GSTK1 or LOC112909485 or ENSVVUG00000019441 or MGST2 or LOC112913752 or ENSVVUG00000024944

30. HMR_7104
   glutathione episulfonium ion + H2O => S-(2-hydroxyethyl)glutathione  (cytosol)

31. HMR_7094
   2-(S-glutathionyl)acetyl chloride + H2O => 2-S-glutathionyl acetate + chloride + H+  (cytosol)

32. HMR_6535, EC 1.11.1.7
   H2O + hypochlorite <=> chloride + H+ + H2O2  (cytosol)
   Genes: PXDN or EPX or LPO or PRDX6 or PXDNL
   Evidence: PMID 10753880

33. HMR_7001, EC 1.14.14.1
   H+ + NADPH + naphthalene + O2 => (1R,2S)-naphthalene 1,2-oxide + H2O + NADP+  (cytosol)
   Genes: ENSVVUG00000001939 or LOC112909983 or ENSVVUG00000013798 or LOC112935742 or CYP1A1 or CYP1B1 or LOC112935745

34. HMR_7004, EC 3.3.2.9
   (1R,2S)-naphthalene 1,2-oxide + H2O => 1,2-dihydronaphthalene-1,2-diol  (cytosol)
   Genes: EPHX1

35. HMR_7005, EC 1.3.1.20
   1,2-dihydronaphthalene-1,2-diol + NADP+ => H+ + NADPH + naphthalene-1,2-diol  (cytosol)
   Genes: DHDH

36. HMR_7006
   naphthalene-1,2-diol => 1,2-naphthoquinone + 2 H+  (cytosol)

37. HMR_7007
   1,2-dihydronaphthalene-1,2-diol + H+ + NADPH + O2 => 1,2-dihydroxy-3,4-epoxy-1,2,3,4-tetrahydronaphthalene + H2O + NADP+  (cytosol)

38. HMR_7008
   (1R,2S)-naphthalene 1,2-oxide => 1-naphthol  (cytosol)

39. HMR_7009
   1-naphthol + H+ + NADPH + O2 => 1,4-dihydroxynaphthalene + H2O + NADP+  (cytosol)

40. HMR_7010
   1,4-dihydroxynaphthalene => 1,4-naphthoquinone + 2 H+  (cytosol)

41. HMR_7011
   (1R,2S)-naphthalene 1,2-oxide => 2-naphthol  (cytosol)

42. HMR_7012
   2-naphthol + H+ + NADPH + O2 => H2O + NADP+ + naphthalene-1,2-diol  (cytosol)

43. HMR_7002, EC 1.14.14.1
   H+ + NADPH + naphthalene + O2 => (1S,2R)-naphthalene 1,2-oxide + H2O + NADP+  (cytosol)
   Genes: ENSVVUG00000001939 or LOC112909983 or ENSVVUG00000013798 or LOC112935742 or CYP1A1 or CYP1B1 or LOC112935745

44. HMR_7014, EC 3.3.2.9
   (1S,2R)-naphthalene 1,2-oxide + H2O => 1,2-dihydronaphthalene-1,2-diol  (cytosol)
   Genes: EPHX1

45. HMR_7015
   (1S,2R)-naphthalene 1,2-oxide => 1-naphthol  (cytosol)

46. HMR_7016
   (1S,2R)-naphthalene 1,2-oxide => 2-naphthol  (cytosol)

47. HMR_7017, EC 1.14.14.1
   aflatoxin B1 + H+ + NADPH + O2 => aflatoxin Q1 + H2O + NADP+  (cytosol)
   Genes: ENSVVUG00000001939 or LOC112909983 or ENSVVUG00000013798 or LOC112935742 or CYP1A1 or CYP1B1 or LOC112935745

48. HMR_7018, EC 1.14.14.1
   aflatoxin B1 + H+ + NADPH + O2 => aflatoxin M1 + H2O + NADP+  (cytosol)
   Genes: CYP1A2

49. HMR_7019, EC 1.14.14.1
   aflatoxin M1 + H+ + NADPH + O2 <=> aflatoxin M1-8,9-epoxide + H2O + NADP+  (cytosol)
   Genes: ENSVVUG00000001939 or LOC112909983 or ENSVVUG00000013798 or LOC112935742 or CYP1A1 or CYP1B1 or LOC112935745

50. HMR_7020, EC 1.14.14.1
   aflatoxin B1 + H+ + NADPH + O2 => aflatoxin B1-endo-8,9-epoxide + H2O + NADP+  (cytosol)
   Genes: CYP1A2

51. HMR_7021, EC 1.14.14.1
   aflatoxin B1 + H+ + NADPH + O2 => aflatoxin B1-exo-8,9-epoxide + H2O + NADP+  (cytosol)
   Genes: ENSVVUG00000001939 or LOC112909983 or ENSVVUG00000013798 or LOC112935742 or CYP1A1 or CYP1B1 or LOC112935745

52. HMR_7023, EC 3.3.2.9
   aflatoxin B1-exo-8,9-epoxide + H2O => aflatoxin B1 diol  (cytosol)
   Genes: EPHX1

53. HMR_7024
   aflatoxin B1 diol => aflatoxin B1 dialdehyde + H+  (cytosol)

54. HMR_7030, EC 1.14.14.1
   H+ + NADPH + O2 + trichloroethene => H2O + NADP+ + TAG epoxide  (cytosol)
   Genes: ENSVVUG00000001939 or LOC112909983 or ENSVVUG00000013798 or LOC112935742 or CYP1A1 or CYP1B1 or LOC112935745

55. HMR_7031
   TAG epoxide => dichloroacetyl chloride  (cytosol)

56. HMR_7032
   dichloroacetyl chloride + 2 NADPH + O2 => chloride + dichloroacetate + H2O + 2 NADP+  (cytosol)

57. HMR_7033, EC 1.14.14.1
   H+ + NADPH + O2 + trichloroethene => chloral + H2O + NADP+  (cytosol)
   Genes: ENSVVUG00000001939 or LOC112909983 or ENSVVUG00000013798 or LOC112935742 or CYP1A1 or CYP1B1 or LOC112935745

58. HMR_7034
   chloral + H2O => chloral hydrate  (cytosol)

59. HMR_7035, EC 1.2.1.5
   chloral hydrate + NAD+ => 2 H+ + NADH + trichloroacetate  (cytosol)
   Genes: ALDH1A3 or ALDH3A1

60. HMR_7037
   NADPH + trichloroacetate => chloride + dichloroacetate + NADP+  (cytosol)

61. HMR_7038, EC 1.1.1.1
   chloral hydrate + H+ + NADH => H2O + NAD+ + trichloroethanol  (cytosol)
   Genes: LOC112932644 or ADH4 or LOC112932667 or ADHFE1

62. HMR_7036, EC 1.14.14.1
   H+ + 2 NADPH + 2 O2 + trichloroethanol => 3 H2O + 2 NADP+ + trichloroacetate  (cytosol)
   Genes: ENSVVUG00000001939 or LOC112909983 or ENSVVUG00000013798 or LOC112935742 or CYP1A1 or CYP1B1 or LOC112935745

63. HMR_7039, EC 2.4.1.17
   trichloroethanol + UDP-glucuronate => H+ + trichloroethanol glucuronide + UDP  (cytosol)
   Genes: LOC112923689 or LOC112923691 or LOC112933538 or ENSVVUG00000010851 or ENSVVUG00000010856 or LOC112933529 or LOC112925484 or ENSVVUG00000025415

64. HMR_7040, EC 1.14.14.1
   bromobenzene + H+ + NADPH + O2 => bromobenzene-3,4-oxide + H2O + NADP+  (cytosol)
   Genes: ENSVVUG00000001939 or LOC112909983 or ENSVVUG00000013798 or LOC112935742 or CYP1A1 or CYP1B1 or LOC112935745

65. HMR_7042, EC 3.3.2.9
   bromobenzene-3,4-oxide + H2O => bromobenzene-3,4-dihydrodiol  (cytosol)
   Genes: EPHX1

66. HMR_7047
   bromobenzene-3,4-dihydrodiol => 4-bromocatechol + 2 H+  (cytosol)

67. HMR_7046
   4-bromocatechol => 4-bromo-3,5-cyclohexadiene-1,2-dione + 2 H+  (cytosol)

68. HMR_7043
   bromobenzene-3,4-oxide => 4-bromophenol  (cytosol)

69. HMR_7044, EC 1.14.14.1
   4-bromophenol + H+ + NADPH + O2 => 4-bromophenol-2,3-epoxide + H2O + NADP+  (cytosol)
   Genes: CYP2E1

70. HMR_7045
   4-bromophenol-2,3-epoxide => 4-bromocatechol  (cytosol)

71. HMR_7048, EC 1.14.14.1
   bromobenzene + H+ + NADPH + O2 <=> bromobenzene-2,3-oxide + H2O + NADP+  (cytosol)
   Genes: ENSVVUG00000001939 or LOC112909983 or ENSVVUG00000013798 or LOC112935742 or CYP1A1 or CYP1B1 or LOC112935745

72. HMR_7049
   2-bromophenol <=> bromobenzene-2,3-oxide  (cytosol)

73. HMR_7051, EC 3.3.2.9
   bromobenzene-2,3-oxide + H2O => bromobenzene-2,3-dihydrodiol  (cytosol)
   Genes: EPHX1

74. HMR_7052, EC 1.14.14.1
   7,12-dimethylbenz[a]anthracene + H+ + NADPH + O2 => 1a,11b-dihydro-4,9-dimethylbenz[a]anthra[3,4-b]oxirene + H2O + NADP+  (cytosol)
   Genes: CYP1B1

75. HMR_7055, EC 3.3.2.9
   1a,11b-dihydro-4,9-dimethylbenz[a]anthra[3,4-b]oxirene + H2O => trans-3,4-dihydro-3,4-dihydroxy-7,12-dimethylbenz[a]anthracene  (cytosol)
   Genes: EPHX1

76. HMR_7056, EC 1.14.14.1
   H+ + NADPH + O2 + trans-3,4-dihydro-3,4-dihydroxy-7,12-dimethylbenz[a]anthracene => (1aalpha,2beta,3alpha,11calpha)-1a,2,3,11c-tetrahydro-6,11-dimethylbenzo[6,7]phenanthro[3,4-b]oxirene-2,3-diol + H2O + NADP+  (cytosol)
   Genes: ENSVVUG00000001939 or LOC112909983 or ENSVVUG00000013798 or LOC112935742 or CYP1A1 or CYP1B1 or LOC112935745

77. HMR_7053, EC 1.14.14.1
   7,12-dimethylbenz[a]anthracene + H+ + NADPH + O2 => 7-hydroxymethyl-12-methylbenz[a]anthracene + H2O + NADP+  (cytosol)
   Genes: ENSVVUG00000001939 or LOC112909983 or ENSVVUG00000013798 or LOC112935742 or CYP1A1 or CYP1B1 or LOC112935745

78. HMR_7054, EC 1.14.14.1
   7,12-dimethylbenz[a]anthracene + H+ + NADPH + O2 => 7,12-dimethylbenz[a]anthracene 5,6-oxide + H2O + NADP+  (cytosol)
   Genes: ENSVVUG00000001939 or LOC112909983 or ENSVVUG00000013798 or LOC112935742 or CYP1A1 or CYP1B1 or LOC112935745

79. HMR_7058, EC 3.3.2.9
   7,12-dimethylbenz[a]anthracene 5,6-oxide + H2O => trans-5,6-dihydro-5,6-dihydroxy-7,12-dimethylbenz[a]anthracene  (cytosol)
   Genes: EPHX1

80. HMR_7059, EC 1.1.1.146, 1.1.1.184, 1.3.1.20
   4-(n-nitrosomethylamino)-1-(3-pyridyl)-1-butanone + H+ + NADPH => 4-(methylnitrosamino)-1-(3-pyridyl)-1-butanol + NADP+  (cytosol)
   Genes: HSD11B1 or LOC112910259 or LOC112910266 or LOC112910262 or CBR3 or DHDH

81. HMR_7063
   4-(methylnitrosamino)-1-(3-pyridyl)-1-butanol + H+ + NADPH + O2 => 1-(methylnitrosoamino)-4-(3-pyridinyl)-1,4-butanediol + H2O + NADP+  (cytosol)
   Genes: LOC112928291 or LOC112928355

82. HMR_7073
   1-(methylnitrosoamino)-4-(3-pyridinyl)-1,4-butanediol => 5-(3-pyridyl)-2-hydroxytetrahydrofuran + N-nitrosomethanamine  (cytosol)

83. HMR_7074
   5-(3-pyridyl)-2-hydroxytetrahydrofuran + NADPH + O2 => gamma-hydroxy-3-pyridinebutanoate + H2O + NADP+  (cytosol)

84. HMR_7064
   4-(methylnitrosamino)-1-(3-pyridyl)-1-butanol + H+ + NADPH + O2 => alpha-[3-[(hydroxymethyl)nitrosoamino]propyl]-3-pyridinemethanol + H2O + NADP+  (cytosol)
   Genes: LOC112928291 or LOC112928355

85. HMR_7077
   alpha-[3-[(hydroxymethyl)nitrosoamino]propyl]-3-pyridinemethanol => alpha-[3-(nitrosoamino)propyl]-3-pyridinemethanol + formaldehyde  (cytosol)

86. HMR_7075
   alpha-[3-(nitrosoamino)propyl]-3-pyridinemethanol => 1-(3-pyridinyl)-1,4-butanediol + nitrogen  (cytosol)

87. HMR_7076
   1-(3-pyridinyl)-1,4-butanediol + NADPH + O2 => gamma-hydroxy-3-pyridinebutanoate + 2 H+ + H2O + NADP+  (cytosol)

88. HMR_7065, EC 2.4.1.17
   4-(methylnitrosamino)-1-(3-pyridyl)-1-butanol + UDP-glucuronate => 4-(methylnitrosamino)-1-(3-pyridyl)-1-butanol glucuronide + UDP  (cytosol)
   Genes: LOC112923689 or LOC112923691 or LOC112933538 or ENSVVUG00000010851 or ENSVVUG00000010856 or LOC112933529 or LOC112925484 or ENSVVUG00000025415

89. HMR_7066, EC 2.4.1.17
   4-(methylnitrosamino)-1-(3-pyridyl)-1-butanol + UDP-glucuronate => NNAL-N-glucuronide + UDP  (cytosol)
   Genes: LOC112923689 or LOC112923691 or LOC112933538 or ENSVVUG00000010851 or ENSVVUG00000010856 or LOC112933529 or LOC112925484 or ENSVVUG00000025415

90. HMR_7067
   4-(methylnitrosamino)-1-(3-pyridyl)-1-butanol + H+ + NADPH + O2 => 4-(methylnitrosamino)-1-(3-pyridyl-N-oxide)-1-butanol + H2O + NADP+  (cytosol)

91. HMR_7060, EC 1.14.14.1
   4-(n-nitrosomethylamino)-1-(3-pyridyl)-1-butanone + H+ + NADPH + O2 => 4-[(hydroxymethyl)nitrosoamino]-1-(3-pyridinyl)-1-butanone + H2O + NADP+  (cytosol)
   Genes: ENSVVUG00000001939 or LOC112909983 or ENSVVUG00000013798 or LOC112935742 or CYP1A1 or CYP1B1 or LOC112935745

92. HMR_7068
   4-[(hydroxymethyl)nitrosoamino]-1-(3-pyridinyl)-1-butanone => 4-(nitrosoamino)-1-(3-pyridinyl)-1-butanone + formaldehyde  (cytosol)

93. HMR_7069
   4-(nitrosoamino)-1-(3-pyridinyl)-1-butanone => 4-hydroxy-1-(3-pyridinyl)-1-butanone + nitrogen  (cytosol)

94. HMR_7070
   4-hydroxy-1-(3-pyridinyl)-1-butanone + NADPH + O2 => 3-succinoylpyridine + H+ + H2O + NADP+  (cytosol)

95. HMR_7061, EC 1.14.14.1
   4-(n-nitrosomethylamino)-1-(3-pyridyl)-1-butanone + H+ + NADPH + O2 => 4-hydroxy-4-(methylnitrosoamino)-1-(3-pyridinyl)-1-butanone + H2O + NADP+  (cytosol)
   Genes: CYP2D6 or LOC112928291 or LOC112928355 or CYP2E1

96. HMR_7071
   4-hydroxy-4-(methylnitrosoamino)-1-(3-pyridinyl)-1-butanone => 4-oxo-1-(3-pyridyl)-1-butanone + N-nitrosomethanamine  (cytosol)

97. HMR_7072
   4-oxo-1-(3-pyridyl)-1-butanone + H+ + NADPH + O2 => 3-succinoylpyridine + H2O + NADP+  (cytosol)

98. HMR_7062
   4-(n-nitrosomethylamino)-1-(3-pyridyl)-1-butanone + H+ + NADPH + O2 => 4-(methylnitrosamino)-1-(1-oxido-3-pyridinyl)-1-butanone + H2O + NADP+  (cytosol)

99. HMR_7078, EC 1.14.14.1
   1-nitronaphthalene + 2 H+ + NADPH + O2 => 1-nitronaphthalene-5,6-oxide + H2O + NADP+  (cytosol)
   Genes: ENSVVUG00000001939 or LOC112909983 or ENSVVUG00000013798 or LOC112935742 or CYP1A1 or CYP1B1 or LOC112935745

100. HMR_7081, EC 3.3.2.9
   1-nitronaphthalene-5,6-oxide + H2O => 1-nitro-5,6-dihydroxy-dihydronaphthalene  (cytosol)
   Genes: EPHX1

101. HMR_7082, EC 1.14.14.1
   1-nitronaphthalene + 2 H+ + NADPH + O2 => 1-nitronaphthalene-7,8-oxide + H2O + NADP+  (cytosol)
   Genes: ENSVVUG00000001939 or LOC112909983 or ENSVVUG00000013798 or LOC112935742 or CYP1A1 or CYP1B1 or LOC112935745

102. HMR_7085
   1-nitronaphthalene + 3 H+ => 1-nitrosonaphthalene + H2O  (cytosol)

103. HMR_7086
   1-nitrosonaphthalene + 2 H+ => N-hydroxy-1-aminonaphthalene  (cytosol)

104. HMR_7087
   2 H+ + N-hydroxy-1-aminonaphthalene => 1-naphthylamine + H2O  (cytosol)

105. HMR_7088, EC 1.14.14.1
   1,1-dichloroethylene + H+ + NADPH + O2 => 2,2-dichloroacetaldehyde + H2O + NADP+  (cytosol)
   Genes: ENSVVUG00000001939 or LOC112909983 or ENSVVUG00000013798 or LOC112935742 or CYP1A1 or CYP1B1 or LOC112935745

106. HMR_7090
   2,2-dichloroacetaldehyde + H2O => 2,2-dichloro-1,1-ethanediol  (cytosol)

107. HMR_7091, EC 1.14.14.1
   1,1-dichloroethylene + H+ + NADPH + O2 => 1,1-dichloroethylene epoxide + H2O + NADP+  (cytosol)
   Genes: ENSVVUG00000001939 or LOC112909983 or ENSVVUG00000013798 or LOC112935742 or CYP1A1 or CYP1B1 or LOC112935745

108. HMR_7096, EC 1.14.14.1
   1,1-dichloroethylene + H+ + NADPH + O2 => chloroacetyl chloride + H2O + NADP+  (cytosol)
   Genes: ENSVVUG00000001939 or LOC112909983 or ENSVVUG00000013798 or LOC112935742 or CYP1A1 or CYP1B1 or LOC112935745

109. HMR_7098
   chloroacetyl chloride + H2O => chloride + chloroacetic acid + 2 H+  (cytosol)

110. HMR_7099, EC 1.14.14.1
   1,2-dibromoethane + NADPH + O2 => 2-bromoacetaldehyde + H2O + hydrobromic acid + NADP+  (cytosol)
   Genes: CYP2E1

111. HMR_7688, EC 2.8.2.1
   PAPS + PNP => 4-nitrophenyl-sulfate + H+ + PAP  (cytosol)
   Genes: LOC112917464 or LOC112922650

112. HMR_8034, EC 1.14.13.-
   H+ + NADPH + O2 + PNP => 4-nitrocatechol + H2O + NADP+  (cytosol)
   Genes: CYP2E1

113. HMR_8040, EC 1.14.14.1
   coumarin + H+ + NADPH + O2 => H2O + NADP+ + umbelliferone  (cytosol)
   Genes: LOC112928291 or LOC112928355

114. HMR_8055, EC 1.14.13.32
   H+ + NADPH + nifedipine + O2 => H2O + hydroxy-nifedipine + NADP+  (cytosol)
   Genes: ENSVVUG00000001939 or LOC112909983 or ENSVVUG00000013798 or LOC112935742 or LOC112935745

115. HMR_6536, EC 1.11.1.7
   H+ + hypochlorite + nitrite <=> H2O + nitryl-chloride  (cytosol)
   Genes: PXDN or EPX or LPO or PRDX6 or PXDNL
   Evidence: PMID 9450756

116. HMR_9569, EC 3.1.3.1, 3.1.3.2, 3.1.3.41
   4-nitrophenyl-phosphate + H2O => Pi + PNP  (extracellular)
   Genes: ACP3 or ACP6 or ACP4 or ALDH1A3 or ACP5 or LOC112925455 or ACP2 or PXYLP1 or ALPL
   Evidence: PMID 11797369, 1730777, 388794

117. Unspecific Monooxygenase, EC 1.14.14.1
   benzo[a]pyrene + H+ + NADPH + O2 => H2O + NADP+ + Benzo[A]Pyrene-2,3-Oxide  (cytosol)

118. Microsomal Epoxide Hydrolase, EC 3.3.2.9
   H2O + Benzo[A]Pyrene-2,3-Oxide => Benzo[A]Pyrene-2,3-Diol  (cytosol)
   Genes: EPHX2

119. Unspecific Monooxygenase, EC 1.14.14.1
   H+ + NADPH + O2 + benzo[a]pyrene => H2O + NADP+ + Benzo[A]Pyrene-2,3-Oxide  (endoplasmic reticulum)
   Genes: ENSVVUG00000001939 or CYP2D6 or LOC112928567 or LOC112928354 or LOC112928291 or LOC112928355 or LOC112928356 or LOC112914748 or CYP4B1 or LOC112909983 or ENSVVUG00000013798 or LOC112935742 or CYP1A1 or CYP1A2 or CYP19A1 or CYP1B1 or LOC112913139 or LOC112935745 or CYP2E1 or CYP2J2

120. Microsomal Epoxide Hydrolase, EC 3.3.2.9
   H2O + Benzo[A]Pyrene-2,3-Oxide => Benzo[A]Pyrene-2,3-Diol  (endoplasmic reticulum)
   Genes: EPHX1

121. Microsomal Epoxide Hydrolase, EC 3.3.2.9
   H2O + Benzo[A]Pyrene-2,3-Oxide => Benzo[A]Pyrene-2,3-Diol  (peroxisome)
   Genes: EPHX2

122. Microsomal Epoxide Hydrolase, EC 3.3.2.9
   H2O + benzo[a]pyrene-4,5-oxide => 2 H+ + Benzo[A]Pyrene-4,5-Diol  (endoplasmic reticulum)
   Genes: EPHX1

123. Microsomal Epoxide Hydrolase, EC 3.3.2.9
   H2O + benzo[a]pyrene-4,5-oxide => 2 H+ + Benzo[A]Pyrene-4,5-Diol  (peroxisome)
   Genes: EPHX2

124. Microsomal Epoxide Hydrolase, EC 3.3.2.9
   H2O + benzo[a]pyrene-9,10-oxide => 2 H+ + Benzo[A]Pyrene-9,10-Diol  (endoplasmic reticulum)
   Genes: EPHX1

125. Microsomal Epoxide Hydrolase, EC 3.3.2.9
   H2O + benzo[a]pyrene-9,10-oxide => 2 H+ + Benzo[A]Pyrene-9,10-Diol  (peroxisome)
   Genes: EPHX2

126. Unspecific Monooxygenase, EC 1.14.14.1
   7,12-dimethylbenz[a]anthracene + H+ + NADPH + O2 => H2O + NADP+ + 7,12-Dimethylbenz[A]Anthracene-3,4-Oxide  (cytosol)

127. Microsomal Epoxide Hydrolase, EC 3.3.2.9
   H2O + 7,12-Dimethylbenz[A]Anthracene-3,4-Oxide => 7,12-Dimethylbenz[A]Anthracene-3,4-Diol  (cytosol)
   Genes: EPHX2

128. Unspecific Monooxygenase, EC 1.14.14.1
   H+ + NADPH + O2 + 7,12-Dimethylbenz[A]Anthracene-3,4-Diol => H2O + NADP+ + 7,12-Dimethylbenz[A]Anthracene-3,4-Diol-1,2-Epoxide  (cytosol)

129. Unspecific Monooxygenase, EC 1.14.14.1
   H+ + NADPH + O2 + 7,12-dimethylbenz[a]anthracene => H2O + NADP+ + 7,12-Dimethylbenz[A]Anthracene-3,4-Oxide  (endoplasmic reticulum)
   Genes: ENSVVUG00000001939 or CYP2D6 or LOC112928567 or LOC112928354 or LOC112928291 or LOC112928355 or LOC112928356 or LOC112914748 or CYP4B1 or LOC112909983 or ENSVVUG00000013798 or LOC112935742 or CYP1A1 or CYP1A2 or CYP19A1 or CYP1B1 or LOC112913139 or LOC112935745 or CYP2E1 or CYP2J2

130. Microsomal Epoxide Hydrolase, EC 3.3.2.9
   H2O + 7,12-Dimethylbenz[A]Anthracene-3,4-Oxide => 7,12-Dimethylbenz[A]Anthracene-3,4-Diol  (endoplasmic reticulum)
   Genes: EPHX1

131. Unspecific Monooxygenase, EC 1.14.14.1
   H+ + NADPH + O2 + 7,12-Dimethylbenz[A]Anthracene-3,4-Diol => H2O + NADP+ + 7,12-Dimethylbenz[A]Anthracene-3,4-Diol-1,2-Epoxide  (endoplasmic reticulum)
   Genes: ENSVVUG00000001939 or CYP2D6 or LOC112928567 or LOC112928354 or LOC112928291 or LOC112928355 or LOC112928356 or LOC112914748 or CYP4B1 or LOC112909983 or ENSVVUG00000013798 or LOC112935742 or CYP1A1 or CYP1A2 or CYP19A1 or CYP1B1 or LOC112913139 or LOC112935745 or CYP2E1 or CYP2J2

132. Microsomal Epoxide Hydrolase, EC 3.3.2.9
   H2O + 7,12-Dimethylbenz[A]Anthracene-3,4-Oxide => 7,12-Dimethylbenz[A]Anthracene-3,4-Diol  (peroxisome)
   Genes: EPHX2

133. Unspecific Monooxygenase, EC 1.14.14.1
   H+ + NADPH + O2 + Dibenzo[A,L]Pyrene => H2O + NADP+ + Dibenzo[A,L]Pyrene-11,12-Epoxide  (cytosol)

134. Microsomal Epoxide Hydrolase, EC 3.3.2.9
   H2O + Dibenzo[A,L]Pyrene-11,12-Epoxide => Dibenzo[A,L]Pyrene-11,12-Diol  (cytosol)
   Genes: EPHX2

135. Unspecific Monooxygenase, EC 1.14.14.1
   NADPH + O2 + Dibenzo[A,L]Pyrene-11,12-Diol => H+ + H2O + NADP+ + Dibenzo[A,L]Pyrene-11,12-Diol-13,14-Epoxide  (cytosol)

136. Unspecific Monooxygenase, EC 1.14.14.1
   H+ + NADPH + O2 + Dibenzo[A,L]Pyrene => H2O + NADP+ + Dibenzo[A,L]Pyrene-11,12-Epoxide  (endoplasmic reticulum)
   Genes: ENSVVUG00000001939 or CYP2D6 or LOC112928567 or LOC112928354 or LOC112928291 or LOC112928355 or LOC112928356 or LOC112914748 or CYP4B1 or LOC112909983 or ENSVVUG00000013798 or LOC112935742 or CYP1A1 or CYP1A2 or CYP19A1 or CYP1B1 or LOC112913139 or LOC112935745 or CYP2E1 or CYP2J2

137. Microsomal Epoxide Hydrolase, EC 3.3.2.9
   H2O + Dibenzo[A,L]Pyrene-11,12-Epoxide => Dibenzo[A,L]Pyrene-11,12-Diol  (endoplasmic reticulum)
   Genes: EPHX1

138. Unspecific Monooxygenase, EC 1.14.14.1
   NADPH + O2 + Dibenzo[A,L]Pyrene-11,12-Diol => H+ + H2O + NADP+ + Dibenzo[A,L]Pyrene-11,12-Diol-13,14-Epoxide  (endoplasmic reticulum)
   Genes: ENSVVUG00000001939 or CYP2D6 or LOC112928567 or LOC112928354 or LOC112928291 or LOC112928355 or LOC112928356 or LOC112914748 or CYP4B1 or LOC112909983 or ENSVVUG00000013798 or LOC112935742 or CYP1A1 or CYP1A2 or CYP19A1 or CYP1B1 or LOC112913139 or LOC112935745 or CYP2E1 or CYP2J2

139. Microsomal Epoxide Hydrolase, EC 3.3.2.9
   H2O + Dibenzo[A,L]Pyrene-11,12-Epoxide => Dibenzo[A,L]Pyrene-11,12-Diol  (peroxisome)
   Genes: EPHX2

Boundary reactions, extracellular, both ways: lovastatin-hydroxyacid form; pitavastatin-M13.